Bile acid metabolism in Bifidobacterium dentium Bd1
Subsystem of AGORA2 Bifidobacterium dentium Bd1, a genome-scale metabolic model of Bifidobacterium dentium Bd1, version 2.01. It holds 6 reactions and 3 genes.

- 7alpha,12alpha-Dihydroxy-3-oxochol-4-enoate <=> H2O + 12alpha-Hydroxy-3-oxochola-4,6-dienoate in the cytosol. 7alpha,12alpha-dihydroxy-3-oxochol-4-enoate hydro-lyase, encoded by WP_003840619.1.
- glycochenodeoxycholate + H2O => chenodeoxycholate + Glycine + H+ in the extracellular space. Glycochenodeoxycholate hydrolysis by bile salt hydrolase (EC 3.5.1.24), encoded by 401473.3.1052.peg.
- glycocholate + H2O => Cholate + Glycine + H+ in the extracellular space. Glycocholate hydrolysis by bile salt hydrolase (EC 3.5.1.24), encoded by 401473.3.1052.peg.
- 3alpha,7alpha,12alpha,24-Tetrahydroxy-5beta-cholestanoyl-CoA + NAD+ <=> 3alpha,7alpha,12alpha-trihydroxy-24-oxo-5beta-cholestan-26-oyl-CoA(4-) + H+ + NADH in the cytosol. rxn03289, encoded by WP_003839729.1.
- H2O + taurochenodeoxycholate => chenodeoxycholate + H+ + Taurine in the extracellular space. Taurochenodeoxycholate hydrolysis by bile salt hydrolase (EC 3.5.1.24, EC 3.5.1.74), encoded by 401473.3.1052.peg.
- H2O + taurocholate => Cholate + H+ + Taurine in the extracellular space. Taurocholate hydrolysis by bile salt hydrolase (EC 3.5.1.24), encoded by 401473.3.1052.peg.

Genes: WP_003840619.1, 401473.3.1052.peg, WP_003839729.1